Phenylpropanoid biosynthesis in Arabidopsis lyrata subsp. lyrata
Subsystem of Path2Models BMID000000141464, a genome-scale metabolic model of Arabidopsis lyrata subsp. lyrata. It holds 50 reactions and 113 genes.
The model assigns no subsystems; reactions are grouped by the KEGG pathway of their KEGG reaction, so a group may be only a fragment of its pathway. Arrows are two-way because the pipeline did not curate directions.

reaction | equation | compartment | EC | gene rule | PMID
MNXR7659_i: S-Adenosyl-L-methionine:caffeoyl-CoA 3-O-methyltransferase | H(+) + S-adenosyl-L-homocysteine + feruloyl-CoA <=> S-adenosyl-L-methionine + caffeoyl-CoA | intracellular | 2.1.1.104 | LOC9326760 or LOC9324710 or LOC9305249 | -
MNXR58901_i: S-adenosyl-L-methionine:caffeoyl-CoA 3-O-methyltransferase | H(+) + S-adenosyl-L-homocysteine + sinapoyl-CoA(4-) <=> S-adenosyl-L-methionine + 5-hydroxy-feruloyl-CoA | intracellular | 2.1.1.104 | LOC9326760 or LOC9324710 or LOC9305249 | -
MNXR60188_i: cinnamaldehyde:NADP+ oxidoreductase (CoA-cinnamoylating) | H(+) + 5-hydroxy-feruloyl-CoA + NADPH <=> CoA + 5-hydroxy-coniferaldehyde + NADP(+) | intracellular | 1.2.1.44 | LOC9326201 | -
MNXR16723_i: cinnamyl-alcohol:NADP+ oxidoreductase | H(+) + 5-hydroxy-coniferaldehyde + NADPH <=> 5-hydroxy-coniferyl-alcohol + NADP(+) | intracellular | 1.1.1.195 | LOC9316464 or LOC9319250 or LOC9305027 or LOC9302914 or LOC9305236 | -
MNXR17298_i: donor:hydrogen-peroxide oxidoreductase | 5-Hydroxy-guaiacyl lignin <=> 5-hydroxy-coniferyl-alcohol | intracellular | 1.11.1.21, 1.11.1.7 | LOC9328879 or LOC9325186 or LOC9317657 or LOC9311634 or LOC9309780 or LOC9310621 or LOC9303352 or LOC9303658 or LOC9317557 or LOC9315849 or LOC9303657 or LOC9328339 or LOC9329714 or LOC9330158 or LOC9323275 or LOC9320470 or LOC9322216 or LOC9314682 or LOC9314869 or LOC9316114 or LOC9313161 or LOC9312012 or LOC9312016 or LOC9309343 or LOC9309923 or LOC9310137 or LOC9310232 or LOC9308482 or LOC9305055 or LOC9305923 or LOC9306844 or LOC9301226 or LOC9300215 or LOC9302668 or LOC9305463 or LOC9307672 or LOC9312076 or LOC9312131 or LOC9317844 or LOC9325605 or LOC9327583 or LOC9328878 or LOC9329387 or LOC9327368 or LOC9324906 or LOC9318261 or LOC9321253 or LOC9319386 or LOC9320246 or LOC9309275 or LOC9307980 or LOC9308640 or LOC9303255 or LOC9305705 or LOC9304118 or LOC9304217 or LOC9306794 or LOC9299891 or LOC9300960 or LOC9302667 or LOC9301080 | -
MNXR16726_i: R06573 | H2O + 5-hydroxy-coniferyl-alcohol + NADP(+) <=> H(+) + dioxygen + NADPH + coniferol | intracellular | 1.14.13.- | LOC9307157 or LOC9303101 | -
MNXR7172_i: coniferyl alcohol:NADP+ oxidoreductase | H(+) + NADPH + coniferyl aldehyde <=> NADP(+) + coniferol | intracellular | 1.1.1.194, 1.1.1.195 | LOC9316464 or LOC9319250 or LOC9305027 or LOC9302914 or LOC9305236 | -
MNXR15083_i: Donor:hydrogen-peroxide oxidoreductase | coniferol <=> guaiacyl lignin | intracellular | 1.11.1.21, 1.11.1.7 | LOC9328879 or LOC9325186 or LOC9317657 or LOC9311634 or LOC9309780 or LOC9310621 or LOC9303352 or LOC9303658 or LOC9317557 or LOC9315849 or LOC9303657 or LOC9328339 or LOC9329714 or LOC9330158 or LOC9323275 or LOC9320470 or LOC9322216 or LOC9314682 or LOC9314869 or LOC9316114 or LOC9313161 or LOC9312012 or LOC9312016 or LOC9309343 or LOC9309923 or LOC9310137 or LOC9310232 or LOC9308482 or LOC9305055 or LOC9305923 or LOC9306844 or LOC9301226 or LOC9300215 or LOC9302668 or LOC9305463 or LOC9307672 or LOC9312076 or LOC9312131 or LOC9317844 or LOC9325605 or LOC9327583 or LOC9328878 or LOC9329387 or LOC9327368 or LOC9324906 or LOC9318261 or LOC9321253 or LOC9319386 or LOC9320246 or LOC9309275 or LOC9307980 or LOC9308640 or LOC9303255 or LOC9305705 or LOC9304118 or LOC9304217 or LOC9306794 or LOC9299891 or LOC9300960 or LOC9302667 or LOC9301080 | -
MNXR56860_i: UDPglucose:coniferyl-alcohol 4'-beta-D-glucosyltransferase | H(+) + UDP + coniferin <=> UDP-D-glucose(2-) + coniferol | intracellular | 2.4.1.111 | LOC9313833 or LOC9302818 | -
MNXR59582_i: UDPglucose:coniferyl-alcohol 4'-beta-D-glucosyltransferase | H(+) + UDP + 4-hydroxycinnamyl alcohol 4-beta-D-glucoside <=> 4-hydroxycinnamyl alcohol + UDP-D-glucose(2-) | intracellular | 2.4.1.111 | LOC9313833 or LOC9302818 | -
MNXR15520_i: Donor:hydrogen-peroxide oxidoreductase | 4-hydroxycinnamyl alcohol <=> p-hydroxyphenyl lignin | intracellular | 1.11.1.21, 1.11.1.7 | LOC9328879 or LOC9325186 or LOC9317657 or LOC9311634 or LOC9309780 or LOC9310621 or LOC9303352 or LOC9303658 or LOC9317557 or LOC9315849 or LOC9303657 or LOC9328339 or LOC9329714 or LOC9330158 or LOC9323275 or LOC9320470 or LOC9322216 or LOC9314682 or LOC9314869 or LOC9316114 or LOC9313161 or LOC9312012 or LOC9312016 or LOC9309343 or LOC9309923 or LOC9310137 or LOC9310232 or LOC9308482 or LOC9305055 or LOC9305923 or LOC9306844 or LOC9301226 or LOC9300215 or LOC9302668 or LOC9305463 or LOC9307672 or LOC9312076 or LOC9312131 or LOC9317844 or LOC9325605 or LOC9327583 or LOC9328878 or LOC9329387 or LOC9327368 or LOC9324906 or LOC9318261 or LOC9321253 or LOC9319386 or LOC9320246 or LOC9309275 or LOC9307980 or LOC9308640 or LOC9303255 or LOC9305705 or LOC9304118 or LOC9304217 or LOC9306794 or LOC9299891 or LOC9300960 or LOC9302667 or LOC9301080 | -
MNXR17294_i: 4-coumaryl alcohol:NADP+ oxidoreductase | H(+) + coumaraldehyde + NADPH <=> 4-hydroxycinnamyl alcohol + NADP(+) | intracellular | 1.1.1.195 | LOC9316464 or LOC9319250 or LOC9305027 or LOC9302914 or LOC9305236 | -
MNXR7111_i: trans-cinnamate,NADPH:oxygen oxidoreductase (4-hydroxylating) | H2O + NADP(+) + trans-4-coumarate <=> H(+) + dioxygen + (2E)-3-phenylprop-2-enoate + NADPH | intracellular | 1.14.13.11 | LOC9317181 | -
MNXR7145_i: L-phenylalanine ammonia-lyase (trans-cinnamate-forming) | NH4(+) + (2E)-3-phenylprop-2-enoate <=> L-phenylalanine | intracellular | 4.3.1.24, 4.3.1.25, 4.3.1.5 | LOC9317554 or LOC9309209 or LOC9318728 or LOC9312266 | -
MNXR15003_i: trans-Cinnamate:CoA ligase (AMP-forming) | diphosphate(3-) + AMP + (E)-cinnamoyl-CoA(4-) <=> CoA + ATP + (2E)-3-phenylprop-2-enoate | intracellular | 6.2.1.-, 6.2.1.12 | LOC9324368 or LOC9319361 or LOC9308807 or LOC9321496 or LOC9327714 or LOC9322511 | -
MNXR7413_i: trans-5-O-(4-coumaroyl)-D-quinate,NADPH:oxygen oxidoreductase (3'-hydorxylating) | H(+) + trans-5-O-(4-coumaroyl)-D-quinate + dioxygen + NADPH <=> chlorogenate + H2O + NADP(+) | intracellular | 1.14.13.36 | LOC9315964 | -
MNXR13693_i: Caffeoyl-CoA:quinate O-(3,4-dihydroxycinnamoyl)transferase | CoA + chlorogenate <=> caffeoyl-CoA + (-)-quinate | intracellular | 2.3.1.133, 2.3.1.99, 3.1.2.- | LOC9327949 | -
MNXR17292_i: 5-O-caffeoylshikimic acid:shikimate hydroxycinnamoyltransferase | CoA + caffeoylshikimate <=> caffeoyl-CoA + shikimate | intracellular | 2.3.1.133, 3.1.2.- | LOC9327949 | -
MNXR1041_i: Caffeate:CoA ligase (AMP-forming) | diphosphate(3-) + AMP + caffeoyl-CoA <=> CoA + ATP + trans-caffeate | intracellular | 6.2.1.12 | LOC9324368 or LOC9319361 or LOC9308807 or LOC9321496 or LOC9327714 or LOC9322511 | -
MNXR17588_i: p-coumarate 3-hydroxylase | trans-4-coumarate <=> trans-caffeate | intracellular | 1.14.13.- | LOC9315964 | -
MNXR14917_i: Caffeic aldehyde:NADP+ oxidoreductase (CoA-caffeoylating) | H(+) + caffeoyl-CoA + NADPH <=> CoA + Caffeic aldehyde + NADP(+) | intracellular | 1.2.1.44 | LOC9326201 | -
MNXR16724_i: cinnamyl-alcohol:NADP+ oxidoreductase | H(+) + Caffeic aldehyde + NADPH <=> NADP(+) + Caffeyl alcohol | intracellular | 1.1.1.195 | LOC9316464 or LOC9319250 or LOC9305027 or LOC9302914 or LOC9305236 | -
MNXR6957_i: cinnamaldehyde:NADP+ oxidoreductase (CoA-cinnamoylating) | H(+) + NADPH + (E)-cinnamoyl-CoA(4-) <=> CoA + cinnamaldehyde + NADP(+) | intracellular | 1.2.1.44 | LOC9326201 | -
MNXR14852_i: 4-Hydroxycinnamyl aldehyde:NADP+ oxidoreductase (CoA-hydroxycinnamoylating) | H(+) + 4-coumaroyl-CoA + NADPH <=> CoA + coumaraldehyde + NADP(+) | intracellular | 1.2.1.44 | LOC9326201 | -
MNXR16731_i: R06579 | Caffeic aldehyde <=> coumaraldehyde | intracellular | 1.14.13.- | LOC9315964 | -
MNXR10267_i: trans-5-O-(4-coumaroyl)-D-shikimate,NADPH:oxygen oxidoreductase (3'-hydorxylating) | H2O + caffeoylshikimate + NADP(+) <=> H(+) + 4-coumaroylshikimate + dioxygen + NADPH | intracellular | 1.14.13.36 | LOC9315964 | -
MNXR7765_i: 4-Coumaroyl-CoA:shikimate O-(hydroxycinnamoyl)transferase | CoA + 4-coumaroylshikimate <=> 4-coumaroyl-CoA + shikimate | intracellular | 2.3.1.133 | LOC9327949 | -
MNXR227_i: 4-Coumarate:CoA ligase (AMP-forming) | diphosphate(3-) + AMP + 4-coumaroyl-CoA <=> CoA + ATP + trans-4-coumarate | intracellular | 6.2.1.12 | LOC9324368 or LOC9319361 or LOC9308807 or LOC9321496 or LOC9327714 or LOC9322511 | -
MNXR17291_i: p-coumaroyl-CoA:quinate hydroxycinnamoyltransferase | CoA + trans-5-O-(4-coumaroyl)-D-quinate <=> 4-coumaroyl-CoA + (-)-quinate | intracellular | 2.3.1.133 | LOC9327949 | -
MNXR18415_i: trans-cinnamate,NADPH:oxygen oxidoreductase (4-hydroxylating) | H2O + 4-coumaroyl-CoA + NADP(+) <=> H(+) + dioxygen + NADPH + (E)-cinnamoyl-CoA(4-) | intracellular | 1.14.13.11 | LOC9317181 | -
MNXR60411_i: R07440 | H2O + 5-hydroxyferulate + NADP(+) <=> H(+) + dioxygen + ferulate + NADPH | intracellular | 1.14.13.- | LOC9307157 or LOC9303101 | -
MNXR1227_i: Coniferyl aldehyde:NAD oxidoreductase | H2O + NAD(+) + coniferyl aldehyde <=> 2 H(+) + NADH(2-) + ferulate | intracellular | 1.2.1.68 | LOC9319591 | -
MNXR6970_i: Coniferyl aldehyde:NADP oxidoreductase | H2O + NADP(+) + coniferyl aldehyde <=> 2 H(+) + ferulate + NADPH | intracellular | 1.2.1.68 | LOC9319591 | -
MNXR2251_i: Ferulate:CoA ligase (AMP-forming) | diphosphate(3-) + AMP + feruloyl-CoA <=> CoA + ATP + ferulate | intracellular | 6.2.1.12, 6.2.1.34 | LOC9324368 or LOC9319361 or LOC9308807 or LOC9321496 or LOC9327714 or LOC9322511 | -
MNXR17296_i: sinapoyl aldehyde:NAD oxidoreductase | H2O + sinapoyl aldehyde + NAD(+) <=> H(+) + H(+) + NADH(2-) + sinapate | intracellular | 1.2.1.68 | LOC9319591 | -
MNXR17297_i: sinapoyl aldehyde:NADP oxidoreductase | H2O + sinapoyl aldehyde + NADP(+) <=> 2 H(+) + sinapate + NADPH | intracellular | 1.2.1.-, 1.2.1.68 | LOC9319591 | -
MNXR58157_i: UDPglucose:sinapate D-glucosyltransferase | 1-O-sinapoyl-beta-D-glucose + UDP <=> sinapate + UDP-D-glucose(2-) | intracellular | 2.4.1.120, 2.4.1.126 | LOC9321515 | -
MNXR14993_i: Sinapate:CoA ligase (AMP-forming) | sinapate + CoA + ATP <=> diphosphate(3-) + AMP + sinapoyl-CoA(4-) | intracellular | 6.2.1.12 | LOC9324368 or LOC9319361 or LOC9308807 or LOC9321496 or LOC9327714 or LOC9322511 | -
MNXR14992_i: sinapoyl aldehyde:NADP+ oxidoreductase (CoA-sinapoylating) | H(+) + NADPH + sinapoyl-CoA(4-) <=> CoA + sinapoyl aldehyde + NADP(+) | intracellular | 1.2.1.44 | LOC9326201 | -
MNXR11469_i: Sinapyl alcohol:NADP+ oxidoreductase | H(+) + sinapoyl aldehyde + NADPH <=> sinapyl alcohol + NADP(+) | intracellular | 1.1.1.195 | LOC9316464 or LOC9319250 or LOC9305027 or LOC9302914 or LOC9305236 | -
MNXR35951_i: Donor:hydrogen-peroxide oxidoreductase | sinapyl alcohol <=> syringal lignin | intracellular | 1.11.1.21, 1.11.1.7 | LOC9328879 or LOC9325186 or LOC9317657 or LOC9311634 or LOC9309780 or LOC9310621 or LOC9303352 or LOC9303658 or LOC9317557 or LOC9315849 or LOC9303657 or LOC9328339 or LOC9329714 or LOC9330158 or LOC9323275 or LOC9320470 or LOC9322216 or LOC9314682 or LOC9314869 or LOC9316114 or LOC9313161 or LOC9312012 or LOC9312016 or LOC9309343 or LOC9309923 or LOC9310137 or LOC9310232 or LOC9308482 or LOC9305055 or LOC9305923 or LOC9306844 or LOC9301226 or LOC9300215 or LOC9302668 or LOC9305463 or LOC9307672 or LOC9312076 or LOC9312131 or LOC9317844 or LOC9325605 or LOC9327583 or LOC9328878 or LOC9329387 or LOC9327368 or LOC9324906 or LOC9318261 or LOC9321253 or LOC9319386 or LOC9320246 or LOC9309275 or LOC9307980 or LOC9308640 or LOC9303255 or LOC9305705 or LOC9304118 or LOC9304217 or LOC9306794 or LOC9299891 or LOC9300960 or LOC9302667 or LOC9301080 | -
MNXR59503_i: UDPglucose:coniferyl-alcohol 4'-beta-D-glucosyltransferase | H(+) + UDP + syringin <=> sinapyl alcohol + UDP-D-glucose(2-) | intracellular | 2.4.1.111 | LOC9313833 or LOC9302818 | -
MNXR14981_i: Coniferyl aldehyde:NADP+ oxidoreductase (CoA-feruloylating) | H(+) + feruloyl-CoA + NADPH <=> CoA + NADP(+) + coniferyl aldehyde | intracellular | 1.2.1.44 | LOC9326201 | -
MNXR16725_i: R06572 | H2O + 5-hydroxy-coniferaldehyde + NADP(+) <=> H(+) + dioxygen + NADPH + coniferyl aldehyde | intracellular | 1.14.13.- | LOC9307157 or LOC9303101 | -
MNXR60189_i: 4-coumarate:CoA ligase (AMP-forming) | diphosphate(3-) + AMP + 5-hydroxy-feruloyl-CoA <=> CoA + ATP + 5-hydroxyferulate | intracellular | 6.2.1.12 | LOC9324368 or LOC9319361 or LOC9308807 or LOC9321496 or LOC9327714 or LOC9322511 | -
MNXR17293_i: p-coumaroyl-CoA:caffeoyl-CoA 3-hydroxylase | 4-coumaroyl-CoA <=> caffeoyl-CoA | intracellular | 1.14.13.- | LOC9315964 | -
MNXR18536_i: R08987 | H(+) + N(1),N(5)-dihydroxyferuloyl-N(10)-sinapoyl spermidine + S-adenosyl-L-homocysteine <=> S-adenosyl-L-methionine + trihydroxyferuloyl spermidine | intracellular | 2.1.1.- | LOC9324709 | -
MNXR942_i: beta-D-Glucosyl-2-coumarinate glucohydrolase | H2O + cis-beta-D-glucosyl-2-hydroxycinnamate <=> cis-2-coumarate + D-glucopyranose | intracellular | 3.2.1.21 | ARALYDRAFT_316517 or LOC9329458 or LOC9324127 or LOC9324557 or LOC9320467 or LOC9318678 or LOC9316185 or LOC9311891 or LOC9313607 or LOC9312606 or LOC9312607 or LOC9309243 or LOC9308032 or LOC9310092 or LOC9306561 or LOC9301413 or LOC9302126 or LOC9319369 or LOC9317316 or LOC9316181 | -
MNXR7837_i: 1-O-(4-Hydroxy-3,5-dimethoxycinnamoyl)-beta-D-glucose:choline 1-O-(4-Hydroxy-3,5-dimethoxycinnamoyl)transferase | sinapine + D-glucopyranose <=> 1-O-sinapoyl-beta-D-glucose + choline | intracellular | 2.3.1.91 | LOC9309481 | -
MNXR18533_i: R08984 | tricoumaroyl spermidine <=> tricaffeoyl spermidine | intracellular | 1.14.13.- | LOC9325047 or LOC9323610 | -